A KEGG organism pathway
Organism: Moraxella bovoculi (Prokaryotes > Bacteria > other Gammaproteobacteria > Moraxella)
The steps and any description are KEGG's general ones. This genome's genes are matched to them by orthology.

## Reactions
L-Aspartate => 4-Phospho-L-aspartate. ATP + L-Aspartate <=> ADP + 4-Phospho-L-aspartate (R00480, EC 2.7.2.4). Catalysed by aspartate kinase: AAX09_03675.
Pyruvate + L-Aspartate 4-semialdehyde => (2S,4S)-4-Hydroxy-2,3,4,5-tetrahydrodipicolinate. L-Aspartate 4-semialdehyde + Pyruvate <=> (2S,4S)-4-Hydroxy-2,3,4,5-tetrahydrodipicolinate + H2O (R10147, EC 4.3.3.7). Catalysed by 4-hydroxy-tetrahydrodipicolinate synthase: AAX09_09395.
(2S,4S)-4-Hydroxy-2,3,4,5-tetrahydrodipicolinate => 2,3,4,5-Tetrahydrodipicolinate. 2,3,4,5-Tetrahydrodipicolinate + NAD+ + H2O <=> (2S,4S)-4-Hydroxy-2,3,4,5-tetrahydrodipicolinate + NADH + H+ (R04198, EC 1.17.1.8). Catalysed by 4-hydroxy-tetrahydrodipicolinate reductase: AAX09_00150.
(2S,4S)-4-Hydroxy-2,3,4,5-tetrahydrodipicolinate => 2,3,4,5-Tetrahydrodipicolinate. 2,3,4,5-Tetrahydrodipicolinate + NADP+ + H2O <=> (2S,4S)-4-Hydroxy-2,3,4,5-tetrahydrodipicolinate + NADPH + H+ (R04199, EC 1.17.1.8). Catalysed by 4-hydroxy-tetrahydrodipicolinate reductase: AAX09_00150.

## Other genes on the map
AAX09_05590: aspartate-semialdehyde dehydrogenase [K00133; EC 1.2.1.11]

The pathway described above: Monobactam biosynthesis - Moraxella bovoculi
KEGG pathway mbl00261
Class: Metabolism > Biosynthesis of other secondary metabolites
